Organism: Oryza sativa ssp. indica
Source: MapMan bin assignment (PLAZA 5.0)

Genes assigned to this bin (2):
- OsR498G0100249400.01
- OsR498G1222101900.01

MapMan bin: Phytohormone action > auxin > transport > polar auxin transport > regulatory kinase (PINOID)
Identifier: 11.2.4.1.2
Parent bin: Phytohormone action > auxin > transport > polar auxin transport
